MapMan bin: Protein homeostasis > ubiquitin-proteasome system > ubiquitin-fold protein conjugation > Cullin-based ubiquitylation complexes > CUL3-BTB E3 ubiquitin ligase complexes > scaffold component CUL3
Species: Fragaria vesca
Database: MapMan bin assignment (PLAZA 5.0)
Identifier: 19.2.2.8.2.1
Parent bin: Protein homeostasis > ubiquitin-proteasome system > ubiquitin-fold protein conjugation > Cullin-based ubiquitylation complexes > CUL3-BTB E3 ubiquitin ligase complexes

Genes assigned to this bin (2):
- FvH4_4g31500
- FvH4_6g48910
